Pathway: DNA replication - Halomonas halophila
KEGG pathway hhao03030
Organism: Halomonas halophila (Prokaryotes > Bacteria > other Gammaproteobacteria > Halomonas)
The steps and any description are KEGG's general ones. This genome's genes are matched to them by orthology.
Class: Genetic Information Processing > Replication and repair

Genes:
- dnaQ (QWG60_08755): DNA polymerase III subunit epsilon [K02342; EC 2.7.7.7]
- QWG60_09500: exonuclease domain-containing protein [K02342; EC 2.7.7.7]
- QWG60_12870: 3'-5' exonuclease [K02342; EC 2.7.7.7]
- QWG60_13465: 3'-5' exonuclease [K02342; EC 2.7.7.7]
- dnaE (QWG60_14410): DNA polymerase III subunit alpha [K02337; EC 2.7.7.7]
- dnaX (QWG60_06545): DNA polymerase III subunit gamma/tau [K02343; EC 2.7.7.7]
- QWG60_10665: DNA polymerase III subunit delta' [K02341; EC 2.7.7.7]
- holA (QWG60_07140): DNA polymerase III subunit delta [K02340; EC 2.7.7.7]
- QWG60_02025: DNA polymerase III subunit chi [K02339; EC 2.7.7.7]
- dnaN (QWG60_00010): DNA polymerase III subunit beta [K02338; EC 2.7.7.7]
- dnaB (QWG60_13290): replicative DNA helicase [K02314; EC 5.6.2.3]
- dnaG (QWG60_13050): DNA primase [K02316; EC 2.7.7.101]
- ssb (QWG60_15285): single-stranded DNA-binding protein [K03111]
- rnhA (QWG60_08760): ribonuclease HI [K03469; EC 3.1.26.4]
- rnhB (QWG60_14415): ribonuclease HII [K03470; EC 3.1.26.4]
- polA (QWG60_01500): DNA polymerase I [K02335; EC 2.7.7.7]
- ligB (QWG60_01245): NAD-dependent DNA ligase LigB [K01972; EC 6.5.1.2]
- ligA (QWG60_14050): NAD-dependent DNA ligase LigA [K01972; EC 6.5.1.2]
